Mitochondrial transport in Haemonchus contortus
Subsystem of L4m_c (haecon-GEM), a genome-scale metabolic model of Haemonchus contortus. It holds 42 reactions and 25 genes.

1. Transport of creatine (c to m) (MAR08428)
   creatine [cytosol] -> creatine [mitochondria]

2. Transport of creatine-phosphate (m to c) (MAR08430)
   creatine-phosphate [mitochondria] -> creatine-phosphate [cytosol]

3. MAR00158
   butyryl-CoA [cytosol] + L-carnitine [mitochondria] -> butyryl-CoA [mitochondria] + L-carnitine [cytosol]
   Genes: V3C99_000993 or V3C99_002824 or V3C99_004091 or V3C99_004597 or V3C99_005399 or V3C99_007516 or V3C99_007688 or V3C99_011552 or V3C99_011553 or V3C99_012647 or V3C99_013341 or V3C99_013935 or V3C99_018559

4. MAR00182
   decanoyl-CoA [cytosol] <-> decanoyl-CoA [mitochondria]

5. MAR00578
   acyl-CoA pool [cytosol] -> acyl-CoA pool [mitochondria]

6. Transport of methylmalonate (c to m) (MAR03789)
   methylmalonate [cytosol] -> methylmalonate [mitochondria]

7. Transport of H2O2 (c to m) (MAR03946)
   H2O2 [mitochondria] -> H2O2 [cytosol]

8. Transport of protoporphyrin (c to m) (MAR04756)
   protoporphyrin [cytosol] -> protoporphyrin [mitochondria]
   Genes: V3C99_001963

9. MAR04852
   AKG [cytosol] + malate [mitochondria] -> AKG [mitochondria] + malate [cytosol]
   Genes: V3C99_012386

10. MAR04855
   fumarate [cytosol] + malate [mitochondria] <-> fumarate [mitochondria] + malate [cytosol]
   Genes: V3C99_012386

11. MAR04874
   NH3 [cytosol] -> NH3 [mitochondria]

12. Transport of O2 (c to m) (MAR04898)
   O2 [cytosol] -> O2 [mitochondria]

13. MAR04905
   ATP [cytosol] + Pi [mitochondria] -> ATP [mitochondria] + Pi [cytosol]

14. Transport of CoA (c to m) (MAR04914)
   CoA [cytosol] <-> CoA [mitochondria]
   Genes: V3C99_003138

15. MAR05043
   Pi [cytosol] + H+ [inner mitochondria] -> H+ [mitochondria] + Pi [mitochondria]
   Genes: V3C99_008670

16. MAR05116
   phenylalanine [mitochondria] + H+ [inner mitochondria] -> H+ [mitochondria] + phenylalanine [cytosol]

17. MAR05227
   apocytochrome-C [cytosol] -> apocytochrome-C [mitochondria]

18. MAR05304
   dTMP [cytosol] -> dTMP [mitochondria]

19. MAR05361
   propanoyl-CoA [mitochondria] -> propanoyl-CoA [cytosol]

20. Transport of Fe2+ (c to m) (MAR05420)
   Fe2+ [cytosol] -> Fe2+ [mitochondria]
   Genes: V3C99_013063

21. ATP:ADP phosphatransferase (MAR06328)
   ADP [cytosol] + ATP [mitochondria] <-> ADP [mitochondria] + ATP [cytosol]
   Genes: V3C99_001284 or V3C99_008933

22. MAR06438
   3-carboxy-alpha-chromanol [mitochondria] -> 3-carboxy-alpha-chromanol [cytosol]

23. MAR06454
   gamma-carboxyethyl-hydroxychroman [mitochondria] -> gamma-carboxyethyl-hydroxychroman [cytosol]

24. MAR06469
   13-carboxy-gamma-tocopherol [cytosol] -> 13-carboxy-gamma-tocopherol [mitochondria]

25. MAR06481
   13-carboxy-alpha-tocopherol [cytosol] -> 13-carboxy-alpha-tocopherol [mitochondria]

26. MAR06513
   FAD [cytosol] + FADH2 [mitochondria] -> FAD [mitochondria] + FADH2 [cytosol]

27. Transport of H+ (c to m) (MAR07638)
   H+ [cytosol] -> H+ [mitochondria]
   Genes: V3C99_015161

28. Transport of calcidiol (c to m) (MAR08009)
   calcidiol [cytosol] -> calcidiol [mitochondria]

29. Transport of cob(II)alamin (c to m) (MAR08614)
   cob(II)alamin [cytosol] -> cob(II)alamin [mitochondria]
   Genes: V3C99_012774

30. Transport of sn-glycerol-3-phosphate (c to m) (MAR08891)
   sn-glycerol-3-phosphate [cytosol] -> sn-glycerol-3-phosphate [mitochondria]

31. Acetate Mitochondrial Transport via Proton Symport (MAR00061), EC 2.1.1.4
   acetate [mitochondria] + H+ [mitochondria] -> acetate [cytosol] + H+ [cytosol]

32. Diphopshate Transporter, Mitochondrial (MAR08987)
   PPi [cytosol] -> PPi [mitochondria]
   Note: added during gap-filling.

33. Transport of Ubiquinone into Mitochondria (MAR08998)
   ubiquinone [cytosol] -> ubiquinone [mitochondria]

34. Transport of Phenylpyruvate via Proton Symport, Mitochondrial (MAR11443)
   H+ [cytosol] + phenylpyruvate [cytosol] -> H+ [mitochondria] + phenylpyruvate [mitochondria]
   Genes: V3C99_002491 and V3C99_006396

35. CDP-diacylglycerol-CL pool transport(Cytosol to Mitochondria) (MAR10049)
   CDP-diacylglycerol-CL pool [mitochondria] -> CDP-diacylglycerol-CL pool [cytosol]

36. MAR20137
   CTP [cytosol] + GTP [mitochondria] <-> CTP [mitochondria] + GTP [cytosol]
   Genes: V3C99_012241

37. MAR20139
   CTP [cytosol] + GMP [mitochondria] <-> CTP [mitochondria] + GMP [cytosol]
   Genes: V3C99_012241

38. MAR20149
   CTP [cytosol] + dUTP [mitochondria] -> CTP [mitochondria] + dUTP [cytosol]
   Genes: V3C99_012241

39. MAR20160
   dTTP [mitochondria] + UTP [cytosol] -> dTTP [cytosol] + UTP [mitochondria]
   Genes: V3C99_012241

40. MAR20164
   CTP [cytosol] -> CTP [mitochondria]
   Genes: V3C99_012241

41. MAR04963
   glutamate [mitochondria] + proline [cytosol] -> glutamate [cytosol] + proline [mitochondria]

42. MAR05126
   proline [mitochondria] + H+ [inner mitochondria] -> H+ [mitochondria] + proline [cytosol]